DTMP biosynthesis via salvage pathway in Didymodactylos carnosus

Class: Pyrimidine metabolism. Proteins placed by automatic annotation (unreviewed entries).

Sub-pathway: dTMP from thymine
Step 1 of 2: thymidine phosphorylase (EC 2.4.2.4); pyrimidine-nucleoside phosphorylase (EC 2.4.2.2). Genes: GPM918_LOCUS22879 (A0A814V054)
  thymidine + phosphate = 2-deoxy-alpha-D-ribose 1-phosphate + thymine [RHEA:16037]
